Organism: Lactiplantibacillus mudanjiangensis. Proteins placed by automatic annotation (unreviewed entries).

Sub-pathway: L-valine from pyruvate
Step 4 of 4: branched-chain-amino-acid transaminase (EC 2.6.1.42). Genes: MUDAN_MDHGFNIF_01431 (A0A660E2C7)
  L-valine + 2-oxoglutarate = 3-methyl-2-oxobutanoate + L-glutamate [RHEA:24813]
  L-isoleucine + 2-oxoglutarate = (S)-3-methyl-2-oxopentanoate + L-glutamate [RHEA:24801]
  L-leucine + 2-oxoglutarate = 4-methyl-2-oxopentanoate + L-glutamate [RHEA:18321]

Pathway: L-valine biosynthesis (amino-acid biosynthesis) in Lactiplantibacillus mudanjiangensis.
